Pathway: Riboflavin metabolism - Sulfurisphaera ohwakuensis
KEGG pathway soh00740
Organism: Sulfurisphaera ohwakuensis (Prokaryotes > Archaea > Thermoproteota > Sulfurisphaera)
The steps and any description are KEGG's general ones. This genome's genes are matched to them by orthology.
Class: Metabolism > Metabolism of cofactors and vitamins

[Riboflavin biosynthesis, fungi, GTP => riboflavin/FMN/FAD (module M00911, partly present)]
1. GTP => 2,5-Diamino-6-(5-phospho-D-ribosylamino)pyrimidin-4(3H)-one. Reaction R00425. No gene is listed for this step.
2. 2,5-Diamino-6-(5-phospho-D-ribosylamino)pyrimidin-4(3H)-one => 2,5-Diamino-6-(5-phospho-D-ribitylamino)pyrimidin-4(3H)-one. 2,5-Diamino-6-(5-phospho-D-ribosylamino)pyrimidin-4(3H)-one + NADH + H+ <=> 2,5-Diamino-6-(5-phospho-D-ribitylamino)pyrimidin-4(3H)-one + NAD+ (R09375, EC 1.1.1.302). Catalysed by 2,5-diamino-6-(ribosylamino)-4(3H)-pyrimidinone 5'-phosphate reductase: D1869_00960. Alternatively: 2,5-Diamino-6-(5-phospho-D-ribosylamino)pyrimidin-4(3H)-one + NADPH + H+ <=> 2,5-Diamino-6-(5-phospho-D-ribitylamino)pyrimidin-4(3H)-one + NADP+ (R09376, EC 1.1.1.302). Catalysed by 2,5-diamino-6-(ribosylamino)-4(3H)-pyrimidinone 5'-phosphate reductase: D1869_00960.
3. 2,5-Diamino-6-(5-phospho-D-ribitylamino)pyrimidin-4(3H)-one => 5-Amino-6-(5'-phospho-D-ribitylamino)uracil. Reaction R09377. No gene is listed for this step.
4. 5-Amino-6-(5'-phospho-D-ribitylamino)uracil => 5-Amino-6-(1-D-ribitylamino)uracil. Reaction R07280. No gene is listed for this step.
5. New starting compound: D-Ribulose 5-phosphate => L-3,4-Dihydroxybutan-2-one 4-phosphate. D-Ribulose 5-phosphate <=> L-3,4-Dihydroxybutan-2-one 4-phosphate + Formate (R07281, EC 4.1.99.12). Catalysed by 3,4-dihydroxy 2-butanone 4-phosphate synthase: D1869_01680.
6. 5-Amino-6-(1-D-ribitylamino)uracil + L-3,4-Dihydroxybutan-2-one 4-phosphate => 6,7-Dimethyl-8-(D-ribityl)lumazine. 5-Amino-6-(1-D-ribitylamino)uracil + L-3,4-Dihydroxybutan-2-one 4-phosphate <=> 6,7-Dimethyl-8-(D-ribityl)lumazine + 2 H2O + Orthophosphate (R04457, EC 2.5.1.78). Catalysed by 6,7-dimethyl-8-ribityllumazine synthase: D1869_01690.
7. 6,7-Dimethyl-8-(D-ribityl)lumazine => Riboflavin. 2 6,7-Dimethyl-8-(D-ribityl)lumazine <=> Riboflavin + 5-Amino-6-(1-D-ribitylamino)uracil (R00066, EC 2.5.1.9). Catalysed by riboflavin synthase: D1869_01685.
8. Riboflavin => FMN. Reaction R00549. No gene is listed for this step.
9. FMN => FAD. ATP + FMN <=> Diphosphate + FAD (R00161, EC 2.7.7.2). Catalysed by FAD synthetase: D1869_07405.

[Further reactions]
GTP => 2-Amino-5-formylamino-6-(5-phospho-D-ribosylamino)pyrimidin-4(3H)-one. GTP + 3 H2O <=> 2-Amino-5-formylamino-6-(5-phospho-D-ribosylamino)pyrimidin-4(3H)-one + 2 Orthophosphate (R07306, EC 3.5.4.29). Catalysed by GTP cyclohydrolase IIa: D1869_01695.
Riboflavin => FMN. CTP + Riboflavin <=> CDP + FMN (R08574, EC 2.7.1.161). Catalysed by riboflavin kinase, archaea type: D1869_07410.
Reduced FMN => Dimethylbenzimidazole. Reduced FMN + Oxygen <=> Dimethylbenzimidazole + D-Erythrose 4-phosphate + H2O (R09083, EC 1.13.11.79). Catalysed by 5,6-dimethylbenzimidazole synthase: bluB (D1869_02865).
Dimethylallyl phosphate + Reduced FMN => Prenylated FMNH2. Dimethylallyl phosphate + Reduced FMN <=> Prenylated FMNH2 + Orthophosphate (R11225, EC 2.5.1.129). Catalysed by flavin prenyltransferase: D1869_01515.
Dimethylallyl diphosphate => Dimethylallyl phosphate. Dimethylallyl diphosphate + H2O <=> Dimethylallyl phosphate + Orthophosphate (R12896, EC 3.6.1.-). Catalysed by ADP-ribose diphosphatase: D1869_11775.
